Pathway: Caffeine metabolism - Vidua macroura (Pin-tailed whydah)
KEGG pathway vmc00232
Organism: Vidua macroura (Pin-tailed whydah) (Eukaryotes > Animals > Birds > Passeriformes)
Genes are placed on KEGG's reference pathway by orthology. The organism may not use every step.
Only part of this genome's gene assignments is listed here.
Class: Metabolism > Biosynthesis of other secondary metabolites

Reactions:
  1-Methylxanthine => 1-Methyluric acid. 1-Methylxanthine + H2O + Oxygen <=> 1-Methyluric acid + Hydrogen peroxide (R07942, EC 1.17.3.2). Catalysed by xanthine dehydrogenase/oxidase: XDH (128804830).
  1,3,7-Trimethyluric acid => 3,6,8-Trimethylallantoin. 1,3,7-Trimethyluric acid + Oxygen + 2 H2O <=> 3,6,8-Trimethylallantoin + CO2 + Hydrogen peroxide (R07981, EC 1.7.3.3). Catalysed by urate oxidase: 128811217.
  1,7-Dimethylxanthine => 1,7-Dimethyluric acid. 1,7-Dimethylxanthine + Oxygen + H2O <=> 1,7-Dimethyluric acid + Hydrogen peroxide (R07977, EC 1.17.3.2). Catalysed by xanthine dehydrogenase/oxidase: XDH.
  Theobromine => 3,7-Dimethyluric acid. Theobromine + H2O + Oxygen <=> 3,7-Dimethyluric acid + Hydrogen peroxide (R07978, EC 1.17.3.2). Catalysed by xanthine dehydrogenase/oxidase: XDH.
  7-Methylxanthine => 7-Methyluric acid. 7-Methylxanthine + Oxygen + H2O <=> 7-Methyluric acid + Hydrogen peroxide (R07979, EC 1.17.3.2). Catalysed by xanthine dehydrogenase/oxidase: XDH.
